Phosphotransferase system (PTS) - Candidatus Brevifilum fermentans
KEGG pathway abat02060
Organism: Candidatus Brevifilum fermentans (Prokaryotes > Bacteria > Chloroflexota > Brevifilum)
Projected from a reference pathway through KEGG orthologs, so not all of it need apply to this organism.
Only part of this genome's gene assignments is listed here.
Class: Environmental Information Processing > Membrane transport

The phosphoenolpyruvate (PEP)-dependent phosphotransferase system (PTS) is a major mechanism used by bacteria for uptake of carbohydrates, particularly hexoses, hexitols, and disaccharides, where the source of energy is from PEP. The PTS consists of two general components, enzyme I (EI) and histidine phosphocarrier protein (HPr), and of membrane-bound sugar specific permeases (enzymes II). Each enzyme II (EII) complex consists of one or two hydrophobic integral membrane domains (domains C and D) and two hydrophilic domains (domains A and B). EII complexes may exist as distinct proteins or as a single multidomain protein. The PTS catalyzes the uptake of carbohydrates and their conversion into their respective phosphoesters during transport. There are four successive phosphoryl transfers in the PTS. Initial autophosphorylation of EI, using PEP as a substrate, is followed by transfer of the phosphoryl group from EI to HPr. EIIA catalyzes the self-phosphoryl transfer from HPr after which the phosphoryl group is transferred to histidine or cysteine residues of EIIB. The sugar is transported through the membrane-bound EIIC and is phosphorylated by the appropriate sugar-specific EIIB.

Interactions and regulation (reference wiring, genes placed by orthology):
- Key: -> activation, -| inhibition, => induced expression, =| repressed expression, --- binding, -+- dissociation, ..> indirect effect, -/- lost interaction, ... state change.
- D-Mannose is linked to CFX1CAM_0416 [manXa] (relation type not given)
- CFX1CAM_0416 [manXa] is linked to D-Mannose 6-phosphate (relation type not given)

Genes:
- CFX1CAM_0416: protein of unknown function [K02793; EC 2.7.1.191]
